MapMan bin: Protein biosynthesis > organelle machinery > mitochondrial ribosome > large ribosomal subunit proteome > component mtRPL9
Species: Petunia axillaris
Database: MapMan bin assignment (PLAZA 5.0)
Identifier: 17.7.1.1.9
Parent bin: Protein biosynthesis > organelle machinery > mitochondrial ribosome > large ribosomal subunit proteome

Genes assigned to this bin (2):
- Peaxi162Scf00251g01010
- Peaxi162Scf00581g00021
